L-threonine biosynthesis in Hathewaya proteolytica DSM 3090

Class: Amino-acid biosynthesis. Proteins placed by automatic annotation (unreviewed entries).

Sub-pathway: L-threonine from L-aspartate
Step 1 of 5: aspartate kinase (EC 2.7.2.4). Genes: SAMN02745248_00046 (A0A1M6J4S4), SAMN02745248_02060 (A0A1M6QMM7)
  L-aspartate + ATP = 4-phospho-L-aspartate + ADP [RHEA:23776]
Step 2 of 5: aspartate-semialdehyde dehydrogenase (EC 1.2.1.11). Genes: asd (SAMN02745248_02081, A0A1M6QQS7)
  L-aspartate 4-semialdehyde + phosphate + NADP(+) = 4-phospho-L-aspartate + NADPH + H(+) [RHEA:24284]
